Protein lipoylation via endogenous pathway in Psilocybe cyanescens

Class: Protein modification. Proteins placed by automatic annotation (unreviewed entries).

Sub-pathway: protein N(6)-(lipoyl)lysine from octanoyl-[acyl-carrier-protein]
Step 1 of 2: lipoyl(octanoyl) transferase (EC 2.3.1.181). Genes: CVT25_006361 (A0A409W042)
  octanoyl-[ACP] + L-lysyl-[protein] = N(6)-octanoyl-L-lysyl-[protein] + holo-[ACP] + H(+) [RHEA:17665]
Step 2 of 2: lipoyl synthase (EC 2.8.1.8). Genes: CVT25_002211 (A0A409XF50)
  [[Fe-S] cluster scaffold protein carrying a second [4Fe-4S](2+) cluster] + N(6)-octanoyl-L-lysyl-[protein] + 2 oxidized [2Fe-2S]-[ferredoxin] + 2 S-adenosyl-L-methionine + 4 H(+) = [[Fe-S] cluster scaffold protein] + N(6)-[(R)-dihydrolipoyl]-L-lysyl-[protein] + 4 Fe(3+) + 2 hydrogen sulfide + 2 5'-deoxyadenosine + 2 L-methionine + 2 reduced [2Fe-2S]-[ferredoxin] [RHEA:16585]
